Gut microbiome atlas model msp_0812: D-Glutamine and D-glutamate metabolism
Organism: unclassified Lachnospiraceae (metagenomic species pangenome msp_0812)
3 reactions.
The model file names no subsystems; reactions are grouped by the subsystem or pathway that their identifiers have in BiGG, VMH, KEGG or MetaCyc, so a group may be only a fragment of its pathway.

1. L-Glutamate racemase (rxn00193), EC 5.1.1.3
   L-Glutamate <-> D-Glutamate  (cytosol)

2. UDP-N-acetylmuramoyl-L-alanine:D-glutamate ligase(ADP-forming) (rxn02008), EC 6.3.2.9
   ATP + D-Glutamate + UDP-N-acetylmuramoyl-L-alanine -> ADP + Phosphate + H+ + UDP-N-acetylmuramoyl-L-alanyl-D-glutamate  (cytosol)

3. UDP-N-acetylmuramate:L-alanine ligase (ADP-forming) (rxn02286), EC 6.3.2.8
   ATP + L-Alanine + UDP-MurNAc -> ADP + Phosphate + H+ + UDP-N-acetylmuramoyl-L-alanine  (cytosol)